Organism: Manihot esculenta
Source: MapMan bin assignment (MapMan store resource 540)

Sensing and signalling (10):
- LOC110601517 (serine/threonine-protein kinase STY13)
- LOC110628118 (serine/threonine-protein kinase SAPK10)
- LOC110603758 (serine/threonine/tyrosine-protein kinase HT1)
- LOC110600751 (serine/threonine-protein kinase SRK2E)
- LOC110609527 (protein DETOXIFICATION 56)
- LOC110605352 (serine/threonine-protein kinase SRK2E)
- LOC110604747 (serine/threonine-protein kinase STY13)
- LOC110629381 (serine/threonine-protein kinase SRK2I)
- LOC110617672 (serine/threonine-protein kinase STY13)
- LOC110599939 (serine/threonine-protein kinase STY13)

MapMan bin: External stimuli response > carbon dioxide
Identifier: 26.2
Parent bin: External stimuli response
Child terms with annotated genes: External stimuli response > carbon dioxide > sensing and signalling (10)
